Organism: Oryza alta
Source: MapMan bin assignment (PLAZA 5.0)

Genes assigned to this bin (3):
- GWHGAZTO099054
- GWHGAZTO052647
- GWHGAZTO052646

MapMan bin: Coenzyme metabolism > NAD/NADP biosynthesis > de-novo pathway > quinolinate phosphoribosyl transferase
Identifier: 7.9.1.3
Parent bin: Coenzyme metabolism > NAD/NADP biosynthesis > de-novo pathway
